Amino acid metabolism
Saccharum spontaneum, MapMan bin assignment (PLAZA 5.0)

Identifier: 4
Child terms with annotated genes: Amino acid metabolism > biosynthesis (497); Amino acid metabolism > degradation (202); Amino acid metabolism > amino acid racemization (8)

Amino acid metabolism > biosynthesis (497):
Sspon.05G0002180-1A, Sspon.01G0023480-2C, Sspon.01G0039980-2C, Sspon.03G0005810-2B, Sspon.07G0016690-1P, Sspon.03G0010130-1P, Sspon.07G0028350-2D, Sspon.07G0015110-1A, Sspon.06G0011870-3C, Sspon.05G0009740-2B, Sspon.08G0016210-1A, Sspon.08G0007790-1T, Sspon.01G0054310-1C, Sspon.01G0029580-1P, Sspon.01G0026420-1A, Sspon.06G0005600-2B, Sspon.04G0023080-2D, Sspon.03G0007550-3P, Sspon.05G0009740-4D, Sspon.05G0009740-1A, Sspon.08G0004490-2B, Sspon.04G0011740-2C, Sspon.03G0026720-2C, Sspon.02G0039260-1B, Sspon.01G0000340-3D,
Sspon.01G0027400-4D, Sspon.05G0016220-2B, Sspon.05G0010500-4D, Sspon.01G0006520-2B, Sspon.04G0019600-1A, Sspon.01G0012510-3C, Sspon.08G0004560-2B, Sspon.05G0002180-2C, Sspon.03G0008460-1P, Sspon.04G0012360-3D, Sspon.05G0002190-1P, Sspon.04G0016890-3C, Sspon.06G0000380-1A, Sspon.01G0013010-3C, Sspon.02G0028950-4D, Sspon.01G0017200-3C, Sspon.05G0016220-3C, Sspon.01G0027110-1P, Sspon.06G0002830-3D, Sspon.07G0015110-2B, Sspon.03G0026720-1B, Sspon.01G0010750-1A, Sspon.06G0021350-2C, Sspon.02G0011850-1A, Sspon.08G0029100-1D,
Sspon.01G0007010-2C, Sspon.02G0031930-2B, Sspon.05G0009740-3C, Sspon.03G0010130-3C, Sspon.06G0005600-4D, Sspon.03G0026720-3D, Sspon.02G0029860-4D, Sspon.08G0001800-2B, Sspon.04G0012680-3D, Sspon.03G0002750-1A, Sspon.06G0019520-1B, Sspon.04G0008600-2B, Sspon.04G0012360-1A, Sspon.05G0010500-1A, Sspon.02G0020410-1T, Sspon.06G0017430-1A, Sspon.05G0010500-2B, Sspon.03G0029060-2C, Sspon.01G0047900-1B, Sspon.02G0018890-1A, Sspon.08G0011270-2B, Sspon.06G0028480-1C, Sspon.05G0002190-2D, Sspon.03G0010130-3P, Sspon.01G0057720-1D,
Sspon.05G0022480-1P, Sspon.01G0007690-2C, Sspon.03G0017910-3C, Sspon.03G0010130-1A, Sspon.03G0005810-3C, Sspon.01G0026110-2B, Sspon.01G0013010-2B, Sspon.01G0052770-2D, Sspon.05G0010440-1P, Sspon.06G0004460-3C, Sspon.01G0060040-1D, Sspon.07G0018540-2B, Sspon.06G0008530-1A, Sspon.01G0024520-4D, Sspon.07G0018540-3C, Sspon.01G0016590-2C, Sspon.08G0004560-3C, Sspon.02G0043590-1B, Sspon.04G0012680-1A, Sspon.02G0028950-3C, Sspon.01G0003310-5P, Sspon.08G0016210-3D, Sspon.01G0023480-1A, Sspon.08G0007790-2B, Sspon.01G0036410-1B,
Sspon.02G0017140-2B, Sspon.01G0052390-2D, Sspon.07G0008350-3C, Sspon.02G0011850-3C, Sspon.01G0014750-1P, Sspon.03G0007420-1A, Sspon.02G0039200-1B, Sspon.01G0034630-1B, Sspon.06G0021350-3D, Sspon.05G0022480-2D, Sspon.01G0014750-1A, Sspon.08G0012130-1A, Sspon.01G0028570-3D, Sspon.05G0036610-1C, Sspon.05G0005440-1A, Sspon.01G0029320-1A, Sspon.05G0036620-1C, Sspon.03G0016630-3C, Sspon.05G0009470-3C, Sspon.06G0000380-3C, Sspon.04G0012360-1T, Sspon.06G0024850-2C, Sspon.06G0007610-2B, Sspon.02G0017140-1A, Sspon.02G0023360-4D,
Sspon.01G0003170-1A, Sspon.01G0045300-2C, Sspon.05G0001320-2D, Sspon.06G0005440-1A, Sspon.01G0014750-2C, Sspon.01G0044990-1B, Sspon.01G0044990-3D, Sspon.03G0017910-2B, Sspon.02G0031860-4D, Sspon.01G0051030-1P, Sspon.02G0023360-2B, Sspon.01G0018360-1A, Sspon.03G0027730-1B, Sspon.01G0003310-1P, Sspon.07G0017060-1P, Sspon.07G0008350-1A, Sspon.01G0028570-2P, Sspon.08G0013460-2B, Sspon.06G0001420-4D, Sspon.01G0013010-4D, Sspon.01G0039980-2P, Sspon.02G0028010-4D, Sspon.02G0028010-2B, Sspon.02G0018890-4D, Sspon.07G0018540-1A,
Sspon.06G0004320-2C, Sspon.06G0013830-2B, Sspon.03G0007550-1A, Sspon.06G0004460-4D, Sspon.01G0040630-1B, Sspon.07G0037760-1D, Sspon.03G0010130-2B, Sspon.01G0052390-1C, Sspon.06G0014070-1A, Sspon.08G0011270-3C, Sspon.06G0005600-3C, Sspon.08G0004560-1A, Sspon.02G0009080-1A, Sspon.01G0007030-1A, Sspon.01G0037840-2P, Sspon.04G0012680-2B, Sspon.03G0007550-2B, Sspon.06G0008530-4D, Sspon.01G0049020-1P, Sspon.07G0002850-2B, Sspon.01G0007690-1P, Sspon.06G0001420-2P, Sspon.01G0037840-1B, Sspon.05G0016220-1A, Sspon.01G0047900-2D,
Sspon.02G0028010-1A, Sspon.01G0039980-1B, Sspon.04G0004930-2B, Sspon.06G0017430-2D, Sspon.06G0005440-3C, Sspon.01G0008190-2C, Sspon.01G0057210-1D, Sspon.05G0001320-1A, Sspon.01G0046880-2D, Sspon.07G0015110-3C, Sspon.04G0012680-1P, Sspon.01G0054310-2D, Sspon.06G0021350-1B, Sspon.01G0000340-2C, Sspon.01G0037840-1P, Sspon.07G0016690-2C, Sspon.01G0007280-2C, Sspon.02G0006700-2C, Sspon.01G0036410-1P, Sspon.05G0010500-3C, Sspon.05G0002190-1A, Sspon.07G0006600-1A, Sspon.08G0010330-1P, Sspon.03G0017910-4D, Sspon.06G0011870-1A,
Sspon.02G0028950-1A, Sspon.01G0003310-4D, Sspon.05G0009470-2B, Sspon.05G0012090-2B, Sspon.02G0011850-4D, Sspon.06G0004460-1A, Sspon.01G0012550-1A, Sspon.01G0062140-1P, Sspon.04G0003400-3D, Sspon.03G0018000-1A, Sspon.05G0010460-1A, Sspon.02G0030730-4D, Sspon.01G0036410-2C, Sspon.01G0029580-2P, Sspon.07G0016690-3D, Sspon.01G0007280-1A, Sspon.02G0020410-1A, Sspon.05G0010440-3D, Sspon.06G0002830-2P, Sspon.01G0003310-4P, Sspon.07G0006580-2B, Sspon.04G0019550-3D, Sspon.02G0039260-2C, Sspon.01G0032840-1A, Sspon.04G0016890-1A,
Sspon.01G0001540-1A, Sspon.05G0009470-4D, Sspon.03G0007550-1P, Sspon.03G0007550-2P, Sspon.01G0017210-1T, Sspon.07G0017060-1A, Sspon.01G0032840-2P, Sspon.06G0011870-2B, Sspon.07G0002850-3C, Sspon.08G0013460-1P, Sspon.03G0005810-1P, Sspon.04G0003400-1A, Sspon.02G0031930-3C, Sspon.08G0001800-1P, Sspon.05G0036600-1C, Sspon.04G0005370-4D, Sspon.01G0024520-2B, Sspon.01G0006520-1A, Sspon.07G0018540-4D, Sspon.01G0001540-4D, Sspon.04G0008600-3C, Sspon.01G0007280-1P, Sspon.07G0037760-2P, Sspon.05G0017090-1A, Sspon.02G0003400-3C,
Sspon.01G0026460-1A, Sspon.05G0030860-1C, Sspon.01G0018360-2B, Sspon.06G0001420-2B, Sspon.02G0020410-3D, Sspon.05G0012090-4D, Sspon.01G0040850-2C, Sspon.02G0018890-3C, Sspon.03G0033870-1B, Sspon.01G0038840-2D, Sspon.08G0007790-1A, Sspon.07G0008350-2B, Sspon.06G0001420-3C, Sspon.01G0024520-1P, Sspon.06G0001420-1A, Sspon.08G0021490-2D, Sspon.04G0005370-2B, Sspon.01G0003310-2B, Sspon.01G0023480-3D, Sspon.05G0017090-3C, Sspon.07G0014250-2B, Sspon.01G0045300-1B, Sspon.08G0001800-1A, Sspon.02G0011850-2P, Sspon.01G0039980-1P,
Sspon.03G0018000-3C, Sspon.04G0023960-2D, Sspon.02G0009080-3C, Sspon.02G0031930-1A, Sspon.04G0019550-1P, Sspon.01G0038840-1P, Sspon.08G0010340-1P, Sspon.01G0049020-2D, Sspon.04G0016890-2B, Sspon.03G0029060-1B, Sspon.02G0006700-1A, Sspon.02G0030730-1A, Sspon.01G0024520-1A, Sspon.05G0017090-2B, Sspon.03G0005810-1A, Sspon.06G0004460-1T, Sspon.01G0039990-2C, Sspon.02G0009080-2B, Sspon.02G0017140-1P, Sspon.01G0008190-3D, Sspon.01G0012510-1A, Sspon.04G0005910-1A, Sspon.04G0029440-1B, Sspon.01G0044990-2C, Sspon.07G0008350-4D,
Sspon.01G0010750-3C, Sspon.06G0011870-4D, Sspon.04G0016890-4D, Sspon.01G0024190-1A, Sspon.02G0011850-2B, Sspon.01G0028570-2B, Sspon.04G0003400-2C, Sspon.03G0017910-1A, Sspon.04G0019550-4P, Sspon.05G0010440-1A, Sspon.02G0030730-3C, Sspon.07G0006580-1A, Sspon.06G0000380-2B, Sspon.04G0019550-2P, Sspon.05G0005820-3D, Sspon.08G0012130-3C, Sspon.01G0057530-1D, Sspon.01G0032840-2D, Sspon.01G0039980-3P, Sspon.04G0023080-1B, Sspon.01G0013010-1P, Sspon.06G0007610-1A, Sspon.05G0002180-3D, Sspon.02G0017280-2D, Sspon.01G0021330-1A,
Sspon.01G0003310-2P, Sspon.08G0004490-1P, Sspon.06G0005600-1A, Sspon.06G0008530-3C, Sspon.04G0012360-2C, Sspon.07G0023330-1B, Sspon.03G0010130-4D, Sspon.01G0029580-2B, Sspon.03G0012910-3C, Sspon.07G0002850-1A, Sspon.04G0004930-3D, Sspon.01G0001540-1P, Sspon.02G0006700-3D, Sspon.06G0014070-4D, Sspon.01G0006520-3D, Sspon.01G0024190-1P, Sspon.08G0008340-2B, Sspon.01G0028570-1P, Sspon.01G0024520-3C, Sspon.07G0015110-4D, Sspon.01G0029580-1A, Sspon.01G0046880-1B, Sspon.01G0034630-2C, Sspon.03G0026720-1T, Sspon.01G0005260-3D,
Sspon.03G0017200-2B, Sspon.01G0000340-1A, Sspon.06G0004460-2B, Sspon.01G0052770-1C, Sspon.01G0017210-1A, Sspon.01G0034630-3D, Sspon.06G0001420-1P, Sspon.01G0008190-1A, Sspon.01G0003170-2B, Sspon.03G0002750-1P, Sspon.01G0027110-1A, Sspon.02G0031860-2B, Sspon.05G0012090-1A, Sspon.08G0004490-3C, Sspon.01G0001540-3C, Sspon.02G0031860-1A, Sspon.03G0002750-3D, Sspon.05G0036630-1C, Sspon.01G0027400-1A, Sspon.04G0019560-2B, Sspon.06G0002830-1A, Sspon.07G0016290-1A, Sspon.01G0040850-1P, Sspon.02G0031860-1P, Sspon.08G0004560-4D,
Sspon.06G0004320-1A, Sspon.02G0045030-2C, Sspon.01G0021370-2B, Sspon.02G0028010-3C, Sspon.04G0023960-1B, Sspon.05G0009560-1A, Sspon.01G0057540-1D, Sspon.06G0014070-2B, Sspon.03G0016630-1A, Sspon.04G0019550-3P, Sspon.01G0024190-4D, Sspon.03G0008460-3D, Sspon.02G0011850-1P, Sspon.01G0032840-1P, Sspon.02G0020410-2C, Sspon.05G0009470-1A, Sspon.06G0002830-1P, Sspon.02G0023360-1A, Sspon.07G0037760-1P, Sspon.03G0012910-1A, Sspon.06G0005440-4D, Sspon.04G0011740-1A, Sspon.02G0028950-2B, Sspon.05G0031760-1C, Sspon.06G0014070-1T,
Sspon.01G0054320-1C, Sspon.01G0052770-1P, Sspon.02G0029860-3C, Sspon.01G0003310-3C, Sspon.05G0012090-3C, Sspon.01G0028570-1A, Sspon.01G0037840-2C, Sspon.02G0044080-1B, Sspon.04G0004930-1A, Sspon.01G0042790-1B, Sspon.01G0062140-1D, Sspon.03G0033870-1T, Sspon.02G0017280-1A, Sspon.07G0016690-1A, Sspon.03G0002750-2C, Sspon.01G0027400-2B, Sspon.01G0003170-3C, Sspon.06G0014070-3C, Sspon.02G0045030-1B, Sspon.03G0005810-4D, Sspon.08G0001800-3C, Sspon.07G0014250-3D, Sspon.03G0031340-1B, Sspon.08G0021490-1B, Sspon.03G0039130-1C,
Sspon.01G0017540-2D, Sspon.01G0003310-1A, Sspon.01G0005260-2B, Sspon.01G0007690-3D, Sspon.05G0010440-2C, Sspon.02G0008440-1A, Sspon.03G0007550-3D, Sspon.08G0016210-2B, Sspon.08G0001800-1T, Sspon.05G0005820-1A, Sspon.02G0023360-3C, Sspon.05G0001320-1P, Sspon.01G0038840-1B, Sspon.01G0007010-1A, Sspon.01G0051030-1C, Sspon.04G0005910-3D, Sspon.03G0008460-2C, Sspon.08G0008350-1T, Sspon.03G0008460-1A, Sspon.04G0019550-1A, Sspon.01G0007690-1A, Sspon.01G0021330-3C, Sspon.04G0020910-1A, Sspon.07G0014250-1A, Sspon.05G0005820-2B,
Sspon.01G0007010-1P, Sspon.01G0005260-1A, Sspon.01G0040850-1B, Sspon.01G0016590-1A, Sspon.07G0006600-2B, Sspon.02G0029860-1A, Sspon.07G0017060-2C, Sspon.01G0051030-2D, Sspon.01G0012510-2B, Sspon.05G0009470-1P, Sspon.02G0003400-1A, Sspon.06G0004460-2P, Sspon.02G0018890-2B, Sspon.01G0049020-1B, Sspon.02G0029860-2B, Sspon.08G0004490-1A, Sspon.04G0005910-2B, Sspon.03G0016630-2B, Sspon.03G0012910-2B, Sspon.08G0008350-2C, Sspon.01G0011400-1A, Sspon.01G0014750-3D, Sspon.06G0005440-2B, Sspon.04G0005370-1A, Sspon.01G0003310-3P,
Sspon.04G0005370-3C, Sspon.02G0017140-3C, Sspon.08G0008350-1A, Sspon.08G0011270-1A, Sspon.01G0027400-3C, Sspon.03G0018000-2B, Sspon.02G0009080-4D, Sspon.01G0017240-1A, Sspon.03G0017200-1A, Sspon.07G0017060-2P, Sspon.05G0031760-2D, Sspon.06G0008530-2B, Sspon.03G0010130-2P, Sspon.08G0010330-1A, Sspon.03G0017910-1P, Sspon.02G0030730-2B, Sspon.05G0001320-1T, Sspon.01G0017540-1A, Sspon.01G0013010-1A, Sspon.03G0017200-3C, Sspon.04G0008600-1A, Sspon.04G0019550-2C

Amino acid metabolism > degradation (202):
Sspon.06G0015380-1A, Sspon.06G0009260-2B, Sspon.01G0014040-2B, Sspon.07G0034180-1C, Sspon.06G0015380-1T, Sspon.02G0030710-2B, Sspon.03G0012440-2B, Sspon.04G0017580-1A, Sspon.08G0013010-1A, Sspon.06G0015380-1P, Sspon.01G0000340-2C, Sspon.01G0000340-3D, Sspon.03G0009390-4D, Sspon.03G0005540-1A, Sspon.05G0032060-1C, Sspon.01G0036410-2C, Sspon.07G0003260-2B, Sspon.03G0015310-3C, Sspon.06G0015380-2B, Sspon.04G0010990-1T, Sspon.02G0025860-1A, Sspon.01G0019060-1A, Sspon.02G0042320-1B, Sspon.06G0018740-1A, Sspon.01G0021330-3C,
Sspon.02G0008440-1A, Sspon.04G0025280-3D, Sspon.02G0023850-2C, Sspon.02G0042320-1P, Sspon.04G0017250-3C, Sspon.02G0043340-1B, Sspon.05G0013920-1P, Sspon.06G0011630-3D, Sspon.02G0023160-2C, Sspon.01G0047560-1T, Sspon.05G0016980-3C, Sspon.05G0005440-1A, Sspon.07G0030410-2D, Sspon.04G0025250-2C, Sspon.05G0013130-1A, Sspon.01G0051140-2D, Sspon.01G0017550-2D, Sspon.04G0015770-1A, Sspon.04G0002100-1A, Sspon.07G0002070-2C, Sspon.03G0034520-3D, Sspon.06G0011630-2C, Sspon.06G0011630-1A, Sspon.04G0017550-4D, Sspon.06G0011670-1P,
Sspon.03G0022100-1A, Sspon.04G0017250-2B, Sspon.07G0030410-1C, Sspon.07G0029810-1B, Sspon.05G0036480-1C, Sspon.06G0011670-2P, Sspon.02G0042320-3D, Sspon.02G0025860-2B, Sspon.02G0030710-1A, Sspon.05G0024570-1B, Sspon.04G0017250-4D, Sspon.04G0025250-3D, Sspon.03G0009370-2B, Sspon.04G0017310-1A, Sspon.06G0030640-1C, Sspon.02G0030830-1A, Sspon.04G0010990-2B, Sspon.01G0026890-1A, Sspon.01G0053870-1C, Sspon.03G0012440-1A, Sspon.03G0012810-1P, Sspon.01G0043700-1B, Sspon.04G0037430-1D, Sspon.05G0015190-1A, Sspon.02G0051900-1C,
Sspon.06G0011670-1A, Sspon.01G0046880-1B, Sspon.01G0047560-2D, Sspon.06G0013760-1A, Sspon.05G0032060-2D, Sspon.01G0000340-1A, Sspon.03G0015310-1A, Sspon.04G0017580-2C, Sspon.02G0013900-1A, Sspon.01G0036410-1B, Sspon.03G0034520-1B, Sspon.02G0042320-2P, Sspon.06G0030630-1C, Sspon.04G0017500-1A, Sspon.07G0014420-2C, Sspon.02G0045020-1B, Sspon.06G0011670-4D, Sspon.03G0034520-1T, Sspon.01G0047560-1B, Sspon.02G0030830-2B, Sspon.01G0021590-1P, Sspon.05G0024570-3D, Sspon.02G0030830-3C, Sspon.05G0013920-2B, Sspon.05G0024570-2C,
Sspon.02G0023160-3D, Sspon.03G0005540-3D, Sspon.03G0022100-2B, Sspon.01G0026890-1T, Sspon.06G0029340-1C, Sspon.06G0011670-3C, Sspon.01G0057720-1D, Sspon.05G0016980-1A, Sspon.05G0015190-2B, Sspon.01G0014000-2B, Sspon.06G0030640-1P, Sspon.02G0023300-3C, Sspon.05G0020270-1A, Sspon.03G0012810-1A, Sspon.06G0017810-4D, Sspon.06G0017810-1A, Sspon.04G0025250-1B, Sspon.01G0019060-2B, Sspon.04G0010990-3C, Sspon.06G0029340-2D, Sspon.04G0025250-1P, Sspon.08G0003750-2C, Sspon.02G0023300-4D, Sspon.01G0046880-2D, Sspon.06G0011640-1A,
Sspon.03G0022100-3D, Sspon.02G0042320-4P, Sspon.05G0032080-1C, Sspon.07G0003260-3D, Sspon.01G0036410-1P, Sspon.08G0003750-3D, Sspon.05G0015200-1A, Sspon.06G0011670-2B, Sspon.03G0015310-2B, Sspon.03G0014960-1A, Sspon.03G0014960-1P, Sspon.06G0034490-1D, Sspon.02G0042320-3P, Sspon.04G0002070-1A, Sspon.01G0014000-3D, Sspon.07G0002070-1A, Sspon.06G0006280-1A, Sspon.05G0013130-3D, Sspon.07G0014420-1A, Sspon.02G0030710-3D, Sspon.08G0003750-1A, Sspon.04G0015770-2C, Sspon.04G0025260-1B, Sspon.05G0013920-3C, Sspon.01G0021590-2B,
Sspon.05G0013130-2B, Sspon.02G0013900-2C, Sspon.02G0050670-1C, Sspon.01G0021590-3C, Sspon.02G0025860-3C, Sspon.06G0017810-2B, Sspon.05G0020270-3D, Sspon.04G0017500-2B, Sspon.06G0015380-3C, Sspon.01G0054990-1C, Sspon.03G0017480-1A, Sspon.01G0021330-1A, Sspon.03G0014960-3C, Sspon.04G0010990-1A, Sspon.01G0014000-1A, Sspon.01G0054990-2D, Sspon.03G0009370-3C, Sspon.06G0011670-1T, Sspon.06G0009270-2D, Sspon.05G0013920-4D, Sspon.06G0034530-1D, Sspon.05G0015190-4D, Sspon.05G0013140-1A, Sspon.03G0017480-2D, Sspon.06G0009260-4D,
Sspon.08G0013010-3D, Sspon.04G0025280-2C, Sspon.06G0009270-1A, Sspon.02G0030830-4D, Sspon.05G0016980-2B, Sspon.04G0017250-1A, Sspon.04G0002100-2B, Sspon.05G0013920-1T, Sspon.01G0026890-2C, Sspon.05G0020270-2B, Sspon.06G0017810-3C, Sspon.05G0016980-4D, Sspon.02G0023300-1A, Sspon.01G0021590-1A, Sspon.01G0017550-1A, Sspon.07G0029810-2C, Sspon.07G0003260-1A, Sspon.06G0030640-2D, Sspon.02G0013900-3D, Sspon.05G0015190-3C, Sspon.02G0023300-2B, Sspon.03G0034520-1P, Sspon.03G0005540-2C, Sspon.03G0014960-2B, Sspon.08G0013010-2B,
Sspon.03G0013940-1A, Sspon.03G0034520-2C

Amino acid metabolism > amino acid racemization (8):
- Sspon.05G0024020-1B
- Sspon.01G0040600-3D
- Sspon.01G0040600-2C
- Sspon.06G0020600-2D
- Sspon.01G0040600-1B
- Sspon.03G0016980-4D
- Sspon.03G0016980-2B
- Sspon.05G0024020-2D
